DNA damage response > DNA damage sensing and signalling > DNA damage checkpoint activation > 9-1-1 complex recruiting factor (RAD17)
Eucalyptus grandis, MapMan bin assignment (PLAZA 5.0)

Identifier: 14.1.3.3
Parent bin: DNA damage response > DNA damage sensing and signalling > DNA damage checkpoint activation

Genes assigned to this bin (1):
- LOC104419644 (cell cycle checkpoint protein RAD17)
